Heparin biosynthesis in Bugula neritina

Class: Glycan metabolism. Proteins placed by automatic annotation (unreviewed entries).

Member: heparosan-N-sulfate-glucuronate 5-epimerase (EC 5.1.3.17). Genes: EB796_017883 (A0A7J7JDV9)
  [heparosan-N-sulfate](n) = [heparan-N-sulfate](n) [RHEA:20197]
